Organism: Micrurus fulvius. Proteins placed by automatic annotation (unreviewed entries).

Member: heparosan-N-sulfate-glucuronate 5-epimerase (EC 5.1.3.17). Genes: U3ET17
  [heparosan-N-sulfate](n) = [heparan-N-sulfate](n) [RHEA:20197]
Other members. Genes: U3F682

Pathway: heparin biosynthesis (glycan metabolism) in Micrurus fulvius.
